# A0A8I6A6S0
Organism: Rattus norvegicus (translated from human by orthology)
Modification: phosphorylation

Substrates and sites (the sources may list a subunit or partner of the modifying enzyme):
1. Amph: Ser272 [HPRD, PhosphoSite, phosphoELM]; Ser276 [HPRD, PhosphoSite, phosphoELM]; Ser285 [HPRD, PhosphoSite, phosphoELM]
2. C0JPT7: Ser1459 [PhosphoSite]; Ser2144 [PhosphoSite]
3. Cebpa: Ser193 [PhosphoSite]
4. Csnk2a1: Thr344 [HPRD, PhosphoSite, phosphoELM]; Thr360 [HPRD, PhosphoSite, phosphoELM]; Ser362 [HPRD, PhosphoSite, phosphoELM]; Ser370 [HPRD, PhosphoSite, phosphoELM]
5. Csnk2b: Ser209 [HPRD, PhosphoSite, phosphoELM]
6. Dab1: Ser491 [HPRD, PhosphoSite, phosphoELM]
7. Dnmt1: Ser958 [PhosphoSite]
8. Flcn: Ser62 [PhosphoSite]; Ser73 [PhosphoSite]; Ser571 [PhosphoSite]
9. Foxo1: Ser243 [PhosphoSite]
10. Gata4: Ser105 [PhosphoSite, SIGNOR; PMID 21447557]; Ser160 [PhosphoSite, REACH, SIGNOR; PMID 25241353]
11. Grin2a: Ser1232 [HPRD, phosphoELM]
12. Kif11: Thr926 [HPRD, PhosphoSite, phosphoELM]
13. Lmna: Thr19 [HPRD, PhosphoSite, phosphoELM]; Ser22 [HPRD, PhosphoSite, phosphoELM]
14. Lmnb1: Ser393 [HPRD, PhosphoSite, phosphoELM]
15. Map2k1: Thr286 [HPRD, PhosphoSite, phosphoELM]
16. Mdm4: Ser314 [PhosphoSite]
17. Mef2d: Ser98 [PhosphoSite, SIGNOR; PMID 25733682]
18. Nes: Thr316 [HPRD, PhosphoSite, phosphoELM]
19. Pak1: Thr211 [HPRD, PhosphoSite, phosphoELM]
20. Ppp1r1b: Thr75 [HPRD, PhosphoSite, phosphoELM]
21. Prdx1: Thr90 [PhosphoNetworks, SIGNOR; PMID 11986303]
22. Psen1: Thr355 [HPRD, PhosphoSite, phosphoELM]
23. Rb1: Ser242 [HPRD, PhosphoSite, SIGNOR, phosphoELM; PMID 15809340]; Thr245 [HPRD, PhosphoSite, phosphoELM]; Thr366 [HPRD, PhosphoSite, phosphoELM]; Ser600 [HPRD, PhosphoSite, REACH, Sparser; PMID 15081408, 27811360]; Ser772 [HPRD, KEA, PhosphoSite, REACH, RLIMS-P, SIGNOR, Sparser; PMID 11254678, 16326706, 19651622, 9003781, 10359571, 12657252, 18981099, 19551155, 21705135, 22263797, 23336272, 24361483, 27430527, 27708221, 27862183, 28249908, 30519351, 30765874, 31727874, 33533922]; Ser780 [HPRD, KEA, PhosphoSite, SIGNOR; PMID 19651622, 19664994, 9139732]; Ser787 [HPRD, KEA, PhosphoSite, REACH, RLIMS-P, SIGNOR, Sparser; PMID 19664994, 9190208, 10210318, 16936279, 19262748, 19551155, 23336272, 23981302, 27708221]; Ser799 [HPRD, PhosphoSite, REACH, phosphoELM; PMID 12591091, 25675863]; Ser803 [HPRD, PhosphoSite, REACH, SIGNOR, phosphoELM; PMID 12591091, 15809340, 25675863]; Thr818 [HPRD, KEA, PhosphoSite, SIGNOR, dbPTM, phosphoELM; PMID 18669648, 19651622, 19664994, 20068231, 8626527, 9139732, 9315635, 15809340, 16360038, 19690332]
24. Rbl1: Ser640 [HPRD, KEA, PhosphoNetworks, PhosphoSite, RLIMS-P, dbPTM, phosphoELM; PMID 11884610, 12006580]
25. Rbl2: Thr639 [HPRD, PhosphoNetworks, PhosphoSite, phosphoELM]; Ser1064 [HPRD, PhosphoNetworks, PhosphoSite, phosphoELM]; Ser1108 [HPRD, PhosphoNetworks, PhosphoSite, phosphoELM]
26. Smad3: Thr8 [HPRD, KEA, NCI-PID, PhosphoSite, REACH, SIGNOR, dbPTM, phosphoELM; PMID 15241418, 19413330, 20068231, 15520018, 17099224, 19114991]; Thr179 [HPRD, KEA, NCI-PID, PhosphoSite, SIGNOR, Sparser, phosphoELM; PMID 15241418, 10197981, 15520018, 16156666, 17099224, 19114991]; Ser204 [HPRD, KEA, PhosphoSite, SIGNOR, phosphoELM; PMID 10197981, 15241418, 15520018, 16156666]; Ser208 [HPRD, KEA, PhosphoSite, SIGNOR, phosphoELM; PMID 10197981, 14512875, 15241418, 15520018, 16156666]; Ser213 [HPRD, KEA, NCI-PID, PhosphoSite, SIGNOR, dbPTM, phosphoELM; PMID 15241418, 10197981, 14512875, 15520018, 19114991]
27. Sod2: Ser106 [PhosphoSite, REACH, RLIMS-P, Sparser; PMID 25578653, 29099803]
28. Src: Ser75 [HPRD, PhosphoSite, phosphoELM]
29. Stmn1: Ser38 [HPRD, PhosphoSite, phosphoELM]
30. Syn1: Ser549 [HPRD, PhosphoSite, phosphoELM]; Ser551 [HPRD, PhosphoSite, phosphoELM]
31. Tfeb: Ser173 [PhosphoSite]; Ser201 [PhosphoSite, REACH; PMID 33252196]; Ser526 [PhosphoSite]
32. Ubtf: Ser484 [HPRD, KEA, PhosphoNetworks, PhosphoSite, REACH, SIGNOR, Sparser, phosphoELM; PMID 10202152, 29873780]
33. Vcp: Thr509 [PhosphoSite]; Ser664 [PhosphoSite]
34. Wdr77: Ser5 [HPRD, PhosphoSite, REACH, phosphoELM; PMID 20951943]; Ser264 [PhosphoSite]; Ser306 [PhosphoSite]